Pentose phosphate pathway in Streptococcus phocae

Class: Carbohydrate degradation. Proteins placed by automatic annotation (unreviewed entries).

Sub-pathway: D-ribose 5-phosphate from D-ribulose 5-phosphate (non-oxidative stage)
Step 1 of 1: ribose-5-phosphate isomerase (EC 5.3.1.6). Genes: rpiA (AKK44_00310, A0A0P6STG1)
  aldehydo-D-ribose 5-phosphate = D-ribulose 5-phosphate [RHEA:14657]

Sub-pathway: D-glyceraldehyde 3-phosphate and beta-D-fructose 6-phosphate from D-ribose 5-phosphate and D-xylulose 5-phosphate (non-oxidative stage)
Step 2 of 3: transaldolase (EC 2.2.1.2). Genes: tal (AKK44_03900, A0A0P6S1Z0)
  D-sedoheptulose 7-phosphate + D-glyceraldehyde 3-phosphate = D-erythrose 4-phosphate + beta-D-fructose 6-phosphate [RHEA:17053]
